L-tryptophan biosynthesis in Clostridium grantii DSM 8605

Class: Amino-acid biosynthesis. Proteins placed by automatic annotation (unreviewed entries).

Sub-pathway: L-tryptophan from chorismate
Step 1 of 5: anthranilate synthase (EC 4.1.3.27). Genes: trpE (SAMN02745207_04035, A0A1M5Y032)
  chorismate + L-glutamine = anthranilate + pyruvate + L-glutamate + H(+) [RHEA:21732]
Step 2 of 5: anthranilate phosphoribosyltransferase (EC 2.4.2.18). Genes: trpD (SAMN02745207_04037, A0A1M5XYN1)
  N-(5-phospho-beta-D-ribosyl)anthranilate + diphosphate = 5-phospho-alpha-D-ribose 1-diphosphate + anthranilate [RHEA:11768]
Step 3 of 5: phosphoribosylanthranilate isomerase (EC 5.3.1.24). Genes: trpF (SAMN02745207_04039, A0A1M5XZC2)
  N-(5-phospho-beta-D-ribosyl)anthranilate = 1-(2-carboxyphenylamino)-1-deoxy-D-ribulose 5-phosphate [RHEA:21540]
Step 4 of 5: indole-3-glycerol-phosphate synthase (EC 4.1.1.48). Genes: trpC (SAMN02745207_04038, A0A1M5XYU9)
  1-(2-carboxyphenylamino)-1-deoxy-D-ribulose 5-phosphate + H(+) = (1S,2R)-1-C-(indol-3-yl)glycerol 3-phosphate + CO2 + H2O [RHEA:23476]
Step 5 of 5: tryptophan synthase (EC 4.2.1.20). Genes: trpB (SAMN02745207_01821, A0A1M5UMG6), trpA (SAMN02745207_04041, A0A1M5XYS0), trpB (SAMN02745207_04040, A0A1M5XYW2)
  (1S,2R)-1-C-(indol-3-yl)glycerol 3-phosphate + L-serine = D-glyceraldehyde 3-phosphate + L-tryptophan + H2O [RHEA:10532]
